Organism: Methylomagnum ishizawai. Proteins placed by automatic annotation (unreviewed entries).

Other members. Genes: SAMN02949497_3769 (A0A1Y6D699), SAMN02949497_3873 (A0A1Y6D6L9)

Pathway: hopanoid biosynthesis (secondary metabolite biosynthesis) in Methylomagnum ishizawai.
